Organism: Elstera litoralis. Proteins placed by automatic annotation (unreviewed entries).

Sub-pathway: GDP-L-fucose from GDP-alpha-D-mannose
Step 2 of 2: GDP-L-fucose synthase (EC 1.1.1.271). Genes: fcl (VZ95_11790, A0A0F3IS51)
  GDP-beta-L-fucose + NADP(+) = GDP-4-dehydro-alpha-D-rhamnose + NADPH + H(+) [RHEA:18885]

Pathway: GDP-L-fucose biosynthesis via de novo pathway (nucleotide-sugar biosynthesis) in Elstera litoralis.
